A KEGG organism pathway
Organism: Danio aesculapii (panther danio) (Eukaryotes > Animals > Fishes > Cypriniformes)
Projected from a reference pathway through KEGG orthologs, so not all of it need apply to this organism.
Only part of this genome's gene assignments is listed here.

## Genes
ccr11.1 (130243605): C-C chemokine receptor type 5 [K04180]
cxcr4a (130230046): C-X-C chemokine receptor type 4 [K04189]
cxcr4b (130234498): C-X-C chemokine receptor type 4 [K04189]

This pathway is Virion - Human immunodeficiency virus - Danio aesculapii (panther danio).
KEGG pathway daes03260
Class: Genetic Information Processing > Information processing in viruses
